UDP-N-acetyl-alpha-D-glucosamine biosynthesis in Culex quinquefasciatus

Class: Nucleotide-sugar biosynthesis. Proteins placed by automatic annotation (unreviewed entries).

Sub-pathway: N-acetyl-alpha-D-glucosamine 1-phosphate from alpha-D-glucosamine 6-phosphate (route I)
Step 1 of 2: glucosamine-phosphate N-acetyltransferase (EC 2.3.1.4). Genes: 6041894 (B0WQV2)
  D-glucosamine 6-phosphate + acetyl-CoA = N-acetyl-D-glucosamine 6-phosphate + CoA + H(+) [RHEA:10292]
Step 2 of 2: phosphoacetylglucosamine mutase (EC 5.4.2.3). Genes: 6043962 (B0WVX0), 6047386 (B0X482)
  N-acetyl-alpha-D-glucosamine 1-phosphate = N-acetyl-D-glucosamine 6-phosphate [RHEA:23804]

Sub-pathway: alpha-D-glucosamine 6-phosphate from D-fructose 6-phosphate
Step 1 of 1: glutamine--fructose-6-phosphate transaminase (isomerizing) (EC 2.6.1.16). Genes: 6038345 (B0WHH6)
  D-fructose 6-phosphate + L-glutamine = D-glucosamine 6-phosphate + L-glutamate [RHEA:13237]
